Organism: Pichia membranifaciens NRRL Y-2026. Proteins placed by automatic annotation (unreviewed entries).

Sub-pathway: myo-inositol from D-glucose 6-phosphate
Step 1 of 2: inositol-3-phosphate synthase (EC 5.5.1.4). Genes: PICMEDRAFT_154202 (A0A1E3NKS7)
  D-glucose 6-phosphate = 1D-myo-inositol 3-phosphate [RHEA:10716]

Pathway: myo-inositol biosynthesis (polyol metabolism) in Pichia membranifaciens NRRL Y-2026.
